Glutathione metabolism - Fenollaria massiliensis
KEGG pathway fms00480
Organism: Fenollaria massiliensis (Prokaryotes > Bacteria > Clostridia > Fenollaria)
Projected from a reference pathway through KEGG orthologs, so not all of it need apply to this organism.
Only part of this genome's gene assignments is listed here.
Class: Metabolism > Metabolism of other amino acids

[Reactions]
L-Glutamate => gamma-L-Glutamyl-L-cysteine. ATP + L-Glutamate + L-Cysteine <=> ADP + Orthophosphate + gamma-L-Glutamyl-L-cysteine (R00894, EC 6.3.2.2). Catalysed by glutamate---cysteine ligase: M1R53_01185.
Glutathione => Glutathione disulfide. Hydrogen peroxide + 2 Glutathione <=> Glutathione disulfide + 2 H2O (R00274, EC 1.11.1.9). Catalysed by glutathione peroxidase: M1R53_00875.
Cys-Gly => Glycine + L-Cysteine. Cys-Gly + H2O <=> L-Cysteine + Glycine (R00899, EC 3.4.11.1). Catalysed by leucyl aminopeptidase: M1R53_05175.
R-S-Cysteinylglycine => S-Substituted L-cysteine + Glycine. R-S-Cysteinylglycine + H2O <=> S-Substituted L-cysteine + Glycine (R04951, EC 3.4.11.1). Catalysed by leucyl aminopeptidase: M1R53_05175.
